Pathway: Oxidative phosphorylation - Lentisphaerae bacterium WC36
KEGG pathway lbac00190
Organism: Lentisphaerae bacterium WC36 (Prokaryotes > Bacteria > Lentisphaerota > unclassified Lentisphaerota)
The steps and any description are KEGG's general ones. This genome's genes are matched to them by orthology.
Only part of this genome's gene assignments is listed here.
Class: Metabolism > Energy metabolism

## Genes
- LJT99_03750: V-type ATP synthase subunit B [K02118]
